Pathway: Homologous recombination - Algimonas porphyrae
KEGG pathway apop03440
Organism: Algimonas porphyrae (Prokaryotes > Bacteria > Alphaproteobacteria > Algimonas)
Derived from the reference map by orthology, which does not show that the pathway is active here.
Only part of this genome's gene assignments is listed here.
Class: Genetic Information Processing > Replication and repair

Homologous recombination (HR) is essential for the accurate repair of DNA double-strand breaks (DSBs), potentially lethal lesions. HR takes place in the late S-G2 phase of the cell cycle and involves the generation of a single-stranded region of DNA, followed by strand invasion, formation of a Holliday junction, DNA synthesis using the intact strand as a template, branch migration and resolution. It is investigated that RecA/Rad51 family proteins play a central role. The breast cancer susceptibility protein Brca2 and the RecQ helicase BLM (Bloom syndrome mutated) are tumor suppressors that maintain genome integrity, at least in part, through HR.

## Genes
pnp (AB6B39_03005): polyribonucleotide nucleotidyltransferase [K00962; EC 2.7.7.8]
ruvC (AB6B39_07720): crossover junction endodeoxyribonuclease RuvC [K01159; EC 3.1.21.10]
dnaG (AB6B39_12530): DNA primase [K02316; EC 2.7.7.101]
polA (AB6B39_04665): DNA polymerase I [K02335; EC 2.7.7.7]
dnaE (AB6B39_10255): DNA polymerase III subunit alpha [K02337; EC 2.7.7.7]
dnaN (AB6B39_03345): DNA polymerase III subunit beta [K02338; EC 2.7.7.7]
holA (AB6B39_01880): DNA polymerase III subunit delta [K02340; EC 2.7.7.7]
dnaQ (AB6B39_01840): DNA polymerase III subunit epsilon [K02342; EC 2.7.7.7]
ssb (AB6B39_10435): single-strand DNA-binding protein [K03111]
ruvB (AB6B39_07735): holliday junction DNA helicase RuvB [K03551; EC 5.6.2.4]
recA (AB6B39_12660): recombination protein RecA [K03553]
recO (AB6B39_11415): DNA repair protein RecO (recombination protein O) [K03584]
recF (AB6B39_03350): DNA replication and repair protein RecF [K03629]
recN (AB6B39_10565): DNA repair protein RecN (Recombination protein N) [K03631]
recQ (AB6B39_11085): ATP-dependent DNA helicase RecQ [K03654; EC 5.6.2.4]
recG (AB6B39_09325): ATP-dependent DNA helicase RecG [K03655; EC 5.6.2.4]
recJ (AB6B39_09255): single-stranded-DNA-specific exonuclease [K07462; EC 3.1.-.-]
addA (AB6B39_05570): ATP-dependent helicase/nuclease subunit A [K16898; EC 5.6.2.4, 3.1.-.-]
